A KEGG organism pathway
Organism: Pseudoalteromonas luteoviolacea (Prokaryotes > Bacteria > other Gammaproteobacteria > Pseudoalteromonas)
Projected from a reference pathway through KEGG orthologs, so not all of it need apply to this organism.

Reaction sequence 1 (genes listed for only part of it)
Step 1: GTP => Formamidopyrimidine nucleoside triphosphate. GTP + H2O <=> Formamidopyrimidine nucleoside triphosphate (R00428, EC 3.5.4.16). Catalysed by GTP cyclohydrolase IA: S4054249_20260; GTP cyclohydrolase IB: S4054249_03245.
Step 2: Formamidopyrimidine nucleoside triphosphate => 2,5-Diaminopyrimidine nucleoside triphosphate. Formamidopyrimidine nucleoside triphosphate + H2O <=> 2,5-Diaminopyrimidine nucleoside triphosphate + Formate (R05046, EC 3.5.4.16). Catalysed by GTP cyclohydrolase IA: S4054249_20260; GTP cyclohydrolase IB: S4054249_03245.
Step 3: 2,5-Diaminopyrimidine nucleoside triphosphate <=> 2,5-Diamino-6-(5'-triphosphoryl-3',4'-trihydroxy-2'-oxopentyl)-amino-4-oxopyrimidine (R05048, EC 3.5.4.16). Catalysed by GTP cyclohydrolase IA: S4054249_20260; GTP cyclohydrolase IB: S4054249_03245.
Step 4: 2,5-Diamino-6-(5'-triphosphoryl-3',4'-trihydroxy-2'-oxopentyl)-amino-4-oxopyrimidine => 7,8-Dihydroneopterin 3'-triphosphate. 7,8-Dihydroneopterin 3'-triphosphate + H2O <=> 2,5-Diamino-6-(5'-triphosphoryl-3',4'-trihydroxy-2'-oxopentyl)-amino-4-oxopyrimidine (R04639, EC 3.5.4.16). Catalysed by GTP cyclohydrolase IA: S4054249_20260; GTP cyclohydrolase IB: S4054249_03245.
Step 5: 7,8-Dihydroneopterin 3'-triphosphate => Dihydroneopterin phosphate. 7,8-Dihydroneopterin 3'-triphosphate + H2O <=> Dihydroneopterin phosphate + Diphosphate (R04638, EC 3.6.1.67). Catalysed by dihydroneopterin triphosphate diphosphatase: S4054249_21345.
Step 6: Dihydroneopterin phosphate => 7,8-Dihydroneopterin. Reaction R04621. No gene is listed for this step.
  Alternative to steps 5-6: 7,8-Dihydroneopterin 3'-triphosphate => 7,8-Dihydroneopterin. 7,8-Dihydroneopterin 3'-triphosphate + 3 H2O <=> 7,8-Dihydroneopterin + 3 Orthophosphate (R04620, EC 3.1.3.1). Catalysed by alkaline phosphatase: S4054249_22630, S4054249_22725, S4054249_18825, S4054249_07170; alkaline phosphatase D: S4054249_22625, S4054249_16335, S4054249_23270, S4054249_03840.
Step 7: 7,8-Dihydroneopterin => 6-(Hydroxymethyl)-7,8-dihydropterin. 7,8-Dihydroneopterin <=> Glycolaldehyde + 6-(Hydroxymethyl)-7,8-dihydropterin (R03504, EC 4.1.2.25). Catalysed by 7,8-dihydroneopterin aldolase/epimerase/oxygenase: folB (S4054249_04815).
Step 8: 6-(Hydroxymethyl)-7,8-dihydropterin => 6-Hydroxymethyl-7,8-dihydropterin diphosphate. ATP + 6-(Hydroxymethyl)-7,8-dihydropterin <=> AMP + 6-Hydroxymethyl-7,8-dihydropterin diphosphate (R03503, EC 2.7.6.3). Catalysed by 2-amino-4-hydroxy-6-hydroxymethyldihydropteridine diphosphokinase: S4054249_03625, S4054249_04820.
Step 9: From the product of step 7: 6-(Hydroxymethyl)-7,8-dihydropterin => Dihydropteroate. 6-(Hydroxymethyl)-7,8-dihydropterin + 4-Aminobenzoate <=> Dihydropteroate + H2O (R03066, EC 2.5.1.15). Catalysed by dihydropteroate synthase: folP (S4054249_15455).
Step 10: From the product of step 8: 6-Hydroxymethyl-7,8-dihydropterin diphosphate => Dihydropteroate. 6-Hydroxymethyl-7,8-dihydropterin diphosphate + 4-Aminobenzoate <=> Diphosphate + Dihydropteroate (R03067, EC 2.5.1.15). Catalysed by dihydropteroate synthase: folP.
Step 11: Dihydropteroate => Dihydrofolate. ATP + Dihydropteroate + L-Glutamate <=> ADP + Orthophosphate + Dihydrofolate (R02237, EC 6.3.2.12, 6.3.2.17). Catalysed by dihydrofolate synthase / folylpolyglutamate synthase: S4054249_17080.
Step 12: Dihydrofolate <=> Tetrahydrofolate. Tetrahydrofolate + NAD+ <=> Dihydrofolate + NADH + H+ (R00936, EC 1.5.1.3). Catalysed by dihydrofolate reductase: S4054249_03310; dihydromonapterin reductase / dihydrofolate reductase: S4054249_20255. Alternatively: Tetrahydrofolate + NADP+ <=> Dihydrofolate + NADPH + H+ (R00939, EC 1.5.1.3). Catalysed by dihydrofolate reductase: S4054249_03310; dihydromonapterin reductase / dihydrofolate reductase: S4054249_20255.

Reaction sequence 2 (genes listed for only part of it)
Step 1: GTP => Formamidopyrimidine nucleoside triphosphate. Reaction R00428 (S4054249_20260, S4054249_03245), as in step 1 of reaction sequence 1.
Step 2: Formamidopyrimidine nucleoside triphosphate => 2,5-Diaminopyrimidine nucleoside triphosphate. Reaction R05046 (S4054249_20260, S4054249_03245), as in step 2 of reaction sequence 1.
Step 3: 2,5-Diaminopyrimidine nucleoside triphosphate => 2,5-Diamino-6-(5'-triphosphoryl-3',4'-trihydroxy-2'-oxopentyl)-amino-4-oxopyrimidine. Reaction R05048 (S4054249_20260, S4054249_03245), as in step 3 of reaction sequence 1.
Step 4: 2,5-Diamino-6-(5'-triphosphoryl-3',4'-trihydroxy-2'-oxopentyl)-amino-4-oxopyrimidine => 7,8-Dihydroneopterin 3'-triphosphate. Reaction R04639 (S4054249_20260, S4054249_03245), as in step 4 of reaction sequence 1.
Step 5: 7,8-Dihydroneopterin 3'-triphosphate => 6-Carboxy-5,6,7,8-tetrahydropterin. Reaction R09959. No gene is listed for this step.
Step 6: 6-Carboxy-5,6,7,8-tetrahydropterin => 7-Carboxy-7-carbaguanine. 6-Carboxy-5,6,7,8-tetrahydropterin <=> 7-Carboxy-7-carbaguanine + Ammonia (R10002, EC 4.3.99.3). Catalysed by 7-carboxy-7-deazaguanine synthase: S4054249_15380.
Step 7: 7-Carboxy-7-carbaguanine => 7-Cyano-7-carbaguanine. 2 ATP + Ammonia + 7-Carboxy-7-carbaguanine <=> 2 AMP + 2 Diphosphate + 7-Cyano-7-carbaguanine (R09978, EC 6.3.4.20). Catalysed by 7-cyano-7-deazaguanine synthase: S4054249_15385.
Step 8: 7-Cyano-7-carbaguanine => 7-Aminomethyl-7-carbaguanine. 7-Aminomethyl-7-carbaguanine + 2 NADP+ <=> 7-Cyano-7-carbaguanine + 2 NADPH + 2 H+ (R07605, EC 1.7.1.13). Catalysed by 7-cyano-7-deazaguanine reductase: queF (S4054249_17270).

Further reactions
  GTP => 2,5-Diamino-6-(5-phospho-D-ribosylamino)pyrimidin-4(3H)-one. GTP + 4 H2O <=> Formate + 2,5-Diamino-6-(5-phospho-D-ribosylamino)pyrimidin-4(3H)-one + 2 Orthophosphate (R00425, EC 3.5.4.25). Catalysed by GTP cyclohydrolase II: S4054249_05240; 3,4-dihydroxy 2-butanone 4-phosphate synthase / GTP cyclohydrolase II: S4054249_05480.
  7,8-Dihydroneopterin 3'-triphosphate <=> 7,8-Dihydromonapterin 3'-triphosphate (R11082, EC 5.1.99.7). Catalysed by D-erythro-7,8-dihydroneopterin triphosphate epimerase: folX (S4054249_20265).
  7,8-Dihydroneopterin => 7,8-Dihydroxanthopterin. 7,8-Dihydroneopterin + Oxygen <=> 7,8-Dihydroxanthopterin + Formate + Glycolaldehyde (R11037, EC 1.13.11.81). Catalysed by 7,8-dihydroneopterin aldolase/epimerase/oxygenase: folB.
  7,8-Dihydroneopterin <=> 7,8-Dihydromonapterin (R11073, EC 5.1.99.8). Catalysed by 7,8-dihydroneopterin aldolase/epimerase/oxygenase: folB.
  7,8-Dihydromonapterin => 5,6,7,8-Tetrahydromonapterin. 5,6,7,8-Tetrahydromonapterin + NADP+ <=> 7,8-Dihydromonapterin + NADPH + H+ (R11019, EC 1.5.1.50). Catalysed by dihydromonapterin reductase / dihydrofolate reductase: S4054249_20255.
  Dihydrofolate <=> Folate. Dihydrofolate + NAD+ <=> Folate + NADH + H+ (R02235, EC 1.5.1.3). Catalysed by dihydrofolate reductase: S4054249_03310.
  Folate => Tetrahydrofolate. Tetrahydrofolate + 2 NAD+ <=> Folate + 2 NADH + 2 H+ (R00937, EC 1.5.1.3). Catalysed by dihydrofolate reductase: S4054249_03310.
  Tetrahydrofolate <=> THF-L-glutamate. ATP + Tetrahydrofolate + L-Glutamate <=> ADP + Orthophosphate + THF-L-glutamate (R00942, EC 6.3.2.17). Catalysed by dihydrofolate synthase / folylpolyglutamate synthase: S4054249_17080.
  Folate => Tetrahydrofolate. Tetrahydrofolate + 2 NADP+ <=> Folate + 2 NADPH + 2 H+ (R00940, EC 1.5.1.3). Catalysed by dihydrofolate reductase: S4054249_03310.
  Dihydrofolate <=> Folate. Dihydrofolate + NADP+ <=> Folate + NADPH + H+ (R02236, EC 1.5.1.3). Catalysed by dihydrofolate reductase: S4054249_03310.
  Tetrahydrobiopterin => 4a-Hydroxytetrahydrobiopterin. L-Phenylalanine + Tetrahydrobiopterin + Oxygen <=> L-Tyrosine + 4a-Hydroxytetrahydrobiopterin (R07211, EC 1.14.16.1). Catalysed by phenylalanine-4-hydroxylase: phhA (S4054249_16835).
  4a-Hydroxytetrahydrobiopterin => Dihydrobiopterin. 4a-Hydroxytetrahydrobiopterin <=> Dihydrobiopterin + H2O (R04734, EC 4.2.1.96). Catalysed by 4a-hydroxytetrahydrobiopterin dehydratase: S4054249_16830.
  7,8-Dihydrobiopterin => Tetrahydrobiopterin. Tetrahydrobiopterin + NADP+ <=> 7,8-Dihydrobiopterin + NADPH + H+ (R11765, EC 1.5.1.3). Catalysed by dihydrofolate reductase: S4054249_03310.
  Chorismate => 4-Amino-4-deoxychorismate. Chorismate + L-Glutamine <=> 4-Amino-4-deoxychorismate + L-Glutamate (R01716, EC 2.6.1.85). Catalysed by para-aminobenzoate synthetase component I: S4054249_14985.
  4-Amino-4-deoxychorismate => 4-Aminobenzoate. 4-Amino-4-deoxychorismate <=> 4-Aminobenzoate + Pyruvate (R05553, EC 4.1.3.38). Catalysed by 4-amino-4-deoxychorismate lyase: S4054249_14435.
  THF-polyglutamate <=> THF-polyglutamate. ATP + THF-polyglutamate(n) + L-Glutamate <=> ADP + Orthophosphate + THF-polyglutamate(n+1) (R04241, EC 6.3.2.17). Catalysed by dihydrofolate synthase / folylpolyglutamate synthase: S4054249_17080.

Name of this pathway: Folate biosynthesis - Pseudoalteromonas luteoviolacea
KEGG pathway plz00790
Class: Metabolism > Metabolism of cofactors and vitamins

Modules complete in this genome
  Tetrahydrofolate biosynthesis, GTP => THF (M00126)
